Organism: Desulfofundulus salinus. Proteins placed by automatic annotation (unreviewed entries).

Sub-pathway: alpha-ribazole from 5,6-dimethylbenzimidazole
Step 1 of 2: nicotinate-nucleotide--dimethylbenzimidazole phosphoribosyltransferase (EC 2.4.2.21). Genes: cobT (D7024_11455, A0A494WX15)
  5,6-dimethylbenzimidazole + nicotinate beta-D-ribonucleotide = alpha-ribazole 5'-phosphate + nicotinate + H(+) [RHEA:11196]

Pathway: alpha-ribazole biosynthesis (nucleoside biosynthesis) in Desulfofundulus salinus.
